CDP-diacylglycerol biosynthesis in Rhizobium grahamii CCGE 502

Class: Phospholipid metabolism. Proteins placed by automatic annotation (unreviewed entries).

Sub-pathway: CDP-diacylglycerol from sn-glycerol 3-phosphate
Step 3 of 3: phosphatidate cytidylyltransferase (EC 2.7.7.41). Genes: RGCCGE502_08925 (S3II25)
  a 1,2-diacyl-sn-glycero-3-phosphate + CTP + H(+) = a CDP-1,2-diacyl-sn-glycerol + diphosphate [RHEA:16229]
